TCA cycle in Acetobacterium dehalogenans DSM 11527
Subsystem of EMBL GEMs Acetobacterium dehalogenans DSM 11527, a genome-scale metabolic model of Acetobacterium dehalogenans DSM 11527. It holds 3 reactions and 2 genes.
The model file names no subsystems; reactions are grouped by the subsystem or pathway that their identifiers have in BiGG, VMH, KEGG or MetaCyc, so a group may be only a fragment of its pathway.

- ATP + Bicarbonate + Pyruvate => ADP + H+ + Oxaloacetate + Phosphate in the cytosol. Pyruvate carboxylase (EC 6.4.1.1), encoded by WP_026396082.1.
- Nicotinamide adenine dinucleotide + Dihydrolipoamide => H+ + Nicotinamide adenine dinucleotide - reduced + Lipoamide in the cytosol. Pyruvate dehydrogenase (dihydrolipoamide dehydrogenase) reversible (EC 1.8.1.4), encoded by WP_026393534.1.
- 2-Oxoglutarate + H+ + Lipoamide <=> CO2 + S Succinyldihydrolipoamide in the cytosol. Oxoglutarate dehydrogenase (lipoamide) (EC 1.2.4.2), no gene assigned.